1D-myo-inositol hexakisphosphate biosynthesis III (Spirodela polyrrhiza)

Organism: Zea mays HP301
Source: MaizeGDB_E2P2_HP301 E2P2 pathway table (computationally predicted pathway/genome database)

Identifier: PWY-4661
Synonyms: lipid-independent phytic acid biosynthesis; lipid-independent InsP6 biosynthesis; lipid-independent phytate biosynthesis; hexakisphosphate biosynthesis (lipid-independent); phytate biosynthesis
Pathway class: Phytate Biosynthesis
Linked pathways: myo-inositol -> myo-inositol biosynthesis
Evidence in the reference record: computational

Summary (from the reference record of this pathway):
General Information: Phytate (phytic acid) is the most abundant myo-inositol phosphate (hexakisphosphate) in plant cells. Phytate serves as a storage form of myo-inositol, phosphate and mineral nutrients for utilization during seed germination and seedling growth. It is deposited within single-membrane storage organelles referred to as protein bodies and is usually present as mixed complexes with minerals (K+, Mg2+, Ca2+, Fe2+, Zn2+) known as phytin [PMID 11590064, 8744268]. Up to 80% of the total seed phosphorus is stored in phytin [PMID 15700415]. Although phytate is found in large quantities in seeds, it is also present in other plant tissues and organs such as pollen, roots, tuber and turions (for review see [PMID 14568069]). The potential of phytate to form very stable complexes with mineral and proteins confers upon this molecule its notorious antinutritional properties. Humans and monogastric animals lack the hydrolytic phytases in their digestive tract. Therefore, the high concentrations of phytate in food grains and its ability to chelate mineral cations compromise mineral absorption. Undigested phytate in animal waste also contributes to eutrophication and environmental phosphorus pollution [PMID 11590064, 11906835]. Currently, little is known of the biosynthesis of phytate. There appears to be several routes of synthesis: a lipid-dependent route which uses Ins(1,4,5)P3 produced from phosphatidylinositol 4,5-biphosphate hydrolysis by phospholipase C, and a lipid-independent route relying on the phosphorylation of myo-inositol or Ins(3)P. This Pathway in Plants: To date the biosynthesis of phytate following this pathway has only been fully reported in the aquatic monocotyledonous plant Spirodela polyrhiza [PMID 8660287] and differs from that reported in the slime mould Dictyostelium discoideum (which goes via Ins(3,4,5)P3 instead of Ins(3,4,6)P3 in this pathway). The sequence of conversions from Ins(3)P1 to phytate has been evidenced by feeding radiolabeled inositol phosphates to Spirodela polyrhiza. No enzymes are available for this organism. Several enzymes have been characterized in maize where this pathway is likely to occur [PMID 15237968, 12586875, 15918884]. Ins(3)P1 can be obtained from two different routes: the conversion of glucose-6-phosphate or myo-inositol. The first reaction is performed by an Ins(3)P1 synthase (MIPS) [PMID 15237968]. The second reaction is catalyzed by a myo-inositol kinase [PMID 15918884]. The enzymes allowing the conversion of Ins(3)P1 to phytate in this pathway have not been characterized in great detail as yet. However a myo-inositol polyphosphate kinase has been detected in maize which phosphorylates Ins(3,4,5,6)P4. Unfortunately, the exact nature of the kinase activity of this enzyme is not yet know as the reaction product have not been characterized [PMID 12586875].

Reaction steps:
1. D-glucopyranose 6-phosphate => 1D-myo-inositol 3-monophosphate (EC 5.5.1.4; MYO-INOSITOL-1-PHOSPHATE-SYNTHASE-RXN)
   enzyme: inositol-3-phosphate synthase, encoded by Zm00027ab008800, Zm00027ab028020, Zm00027ab081300, Zm00027ab227990, Zm00027ab281640, Zm00027ab341100, Zm00027ab382820, Zm00027ab406410
2. myo-inositol + ATP => H+ + 1D-myo-inositol 3-monophosphate + ADP (EC 2.7.1.64; MYO-INOSITOL-1-KINASE-RXN)
   enzyme: inositol 3-kinase, encoded by Zm00027ab056880
3. 1D-myo-inositol 3-monophosphate + ATP => H+ + D-myo-inositol (3,4)-bisphosphate + ADP (RXN-7202)
   no enzyme is linked to this step in the database
   follows step 1
4. D-myo-inositol (3,4)-bisphosphate + ATP => H+ + D-myo-inositol (3,4,6)-trisphosphate + ADP (RXN-7203)
   no enzyme is linked to this step in the database
5. D-myo-inositol (3,4,6)-trisphosphate + ATP => H+ + D-myo-inositol (3,4,5,6)-tetrakisphosphate + ADP (RXN-7204)
   no enzyme is linked to this step in the database
6. D-myo-inositol (3,4,5,6)-tetrakisphosphate + ATP => H+ + D-myo-inositol 1,3,4,5,6-pentakisphosphate + ADP (EC 2.7.1.134; 2.7.1.134-RXN)
   enzyme: inositol-tetrakisphosphate 1-kinase, encoded by Zm00027ab024530, Zm00027ab025390, Zm00027ab056150, Zm00027ab219560, Zm00027ab245590, Zm00027ab323210, Zm00027ab404560
7. ATP + D-myo-inositol 1,3,4,5,6-pentakisphosphate => ADP + phytate + H+ (EC 2.7.1.158; RXN-7163)
   enzyme: inositol-pentakisphosphate 2-kinase, encoded by Zm00027ab067880, Zm00027ab439270

Genes (18): Zm00027ab008800, Zm00027ab028020, Zm00027ab081300, Zm00027ab227990, Zm00027ab281640, Zm00027ab341100, Zm00027ab382820, Zm00027ab406410, Zm00027ab056880, Zm00027ab024530, Zm00027ab025390, Zm00027ab056150, Zm00027ab219560, Zm00027ab245590, Zm00027ab323210, Zm00027ab404560, Zm00027ab067880, Zm00027ab439270
